Pathway: Fatty acid biosynthesis - Candidatus Rickettsia kotlanii
KEGG pathway rkt00061
Organism: Candidatus Rickettsia kotlanii (Prokaryotes > Bacteria > Alphaproteobacteria > Rickettsia)
The steps and any description are KEGG's general ones. This genome's genes are matched to them by orthology.
Only part of this genome's gene assignments is listed here.
Class: Metabolism > Lipid metabolism

Fatty acid biosynthesis, elongation (module M00083, complete in this genome)
(1) Acetyl-[acyl-carrier protein] + Malonyl-[acyl-carrier protein] => Acetoacetyl-[acp]. Reaction R04355.
(2) Acetoacetyl-[acp] <=> (3R)-3-Hydroxybutanoyl-[acyl-carrier protein]. (3R)-3-Hydroxybutanoyl-[acyl-carrier protein] + NADP+ <=> Acetoacetyl-[acp] + NADPH + H+ (R04533, EC 1.1.1.100). Catalysed by 3-oxoacyl-[acyl-carrier protein] reductase: fabG (FLA4_02330).
(3) (3R)-3-Hydroxybutanoyl-[acyl-carrier protein] <=> But-2-enoyl-[acyl-carrier protein]. (3R)-3-Hydroxybutanoyl-[acyl-carrier protein] <=> But-2-enoyl-[acyl-carrier protein] + H2O (R04428, EC 4.2.1.59). Catalysed by 3-hydroxyacyl-[acyl-carrier-protein] dehydratase: fabZ (FLA4_04200).
(4) But-2-enoyl-[acyl-carrier protein] <=> Butyryl-[acp]. Butyryl-[acp] + NAD+ <=> But-2-enoyl-[acyl-carrier protein] + NADH + H+ (R04429, EC 1.3.1.9). Catalysed by enoyl-[acyl-carrier protein] reductase I: fabI (FLA4_08920). Alternatively: Butyryl-[acp] + NADP+ <=> But-2-enoyl-[acyl-carrier protein] + NADPH + H+ (R04430, EC 1.3.1.10). Catalysed by enoyl-[acyl-carrier protein] reductase I: fabI.
(5) Butyryl-[acp] + Malonyl-[acyl-carrier protein] => 3-Oxohexanoyl-[acp]. Reaction R04952.
(6) 3-Oxohexanoyl-[acp] <=> (3R)-3-Hydroxyhexanoyl-[acyl-carrier protein]. (3R)-3-Hydroxyhexanoyl-[acyl-carrier protein] + NADP+ <=> 3-Oxohexanoyl-[acp] + NADPH + H+ (R04953, EC 1.1.1.100). Catalysed by 3-oxoacyl-[acyl-carrier protein] reductase: fabG.
(7) (3R)-3-Hydroxyhexanoyl-[acyl-carrier protein] <=> trans-Hex-2-enoyl-[acp]. (3R)-3-Hydroxyhexanoyl-[acyl-carrier protein] <=> trans-Hex-2-enoyl-[acp] + H2O (R04954, EC 4.2.1.59). Catalysed by 3-hydroxyacyl-[acyl-carrier-protein] dehydratase: fabZ.
(8) trans-Hex-2-enoyl-[acp] <=> Hexanoyl-[acp]. Hexanoyl-[acp] + NAD+ <=> trans-Hex-2-enoyl-[acp] + NADH + H+ (R04955, EC 1.3.1.9). Catalysed by enoyl-[acyl-carrier protein] reductase I: fabI. Alternatively: Hexanoyl-[acp] + NADP+ <=> trans-Hex-2-enoyl-[acp] + NADPH + H+ (R04956, EC 1.3.1.10). Catalysed by enoyl-[acyl-carrier protein] reductase I: fabI.
(9) Hexanoyl-[acp] + Malonyl-[acyl-carrier protein] => 3-Oxooctanoyl-[acp]. Reaction R04957.
(10) 3-Oxooctanoyl-[acp] <=> (3R)-3-Hydroxyoctanoyl-[acyl-carrier protein]. (3R)-3-Hydroxyoctanoyl-[acyl-carrier protein] + NADP+ <=> 3-Oxooctanoyl-[acp] + NADPH + H+ (R04536, EC 1.1.1.100). Catalysed by 3-oxoacyl-[acyl-carrier protein] reductase: fabG.
(11) (3R)-3-Hydroxyoctanoyl-[acyl-carrier protein] <=> trans-Oct-2-enoyl-[acp]. (3R)-3-Hydroxyoctanoyl-[acyl-carrier protein] <=> trans-Oct-2-enoyl-[acp] + H2O (R04537, EC 4.2.1.59). Catalysed by 3-hydroxyacyl-[acyl-carrier-protein] dehydratase: fabZ.
(12) trans-Oct-2-enoyl-[acp] <=> Octanoyl-[acp]. Octanoyl-[acp] + NAD+ <=> trans-Oct-2-enoyl-[acp] + NADH + H+ (R04958, EC 1.3.1.9). Catalysed by enoyl-[acyl-carrier protein] reductase I: fabI. Alternatively: Octanoyl-[acp] + NADP+ <=> trans-Oct-2-enoyl-[acp] + NADPH + H+ (R04959, EC 1.3.1.10). Catalysed by enoyl-[acyl-carrier protein] reductase I: fabI.
(13) Octanoyl-[acp] + Malonyl-[acyl-carrier protein] => 3-Oxodecanoyl-[acp]. Reaction R04960.
(14) 3-Oxodecanoyl-[acp] <=> (3R)-3-Hydroxydecanoyl-[acyl-carrier protein]. (3R)-3-Hydroxydecanoyl-[acyl-carrier protein] + NADP+ <=> 3-Oxodecanoyl-[acp] + NADPH (R04534, EC 1.1.1.100). Catalysed by 3-oxoacyl-[acyl-carrier protein] reductase: fabG.
(15) (3R)-3-Hydroxydecanoyl-[acyl-carrier protein] <=> trans-Dec-2-enoyl-[acp]. (3R)-3-Hydroxydecanoyl-[acyl-carrier protein] <=> trans-Dec-2-enoyl-[acp] + H2O (R04535, EC 4.2.1.59). Catalysed by 3-hydroxyacyl-[acyl-carrier-protein] dehydratase: fabZ.
(16) trans-Dec-2-enoyl-[acp] <=> Decanoyl-[acp]. Decanoyl-[acp] + NAD+ <=> trans-Dec-2-enoyl-[acp] + NADH + H+ (R04961, EC 1.3.1.9). Catalysed by enoyl-[acyl-carrier protein] reductase I: fabI. Alternatively: Decanoyl-[acp] + NADP+ <=> trans-Dec-2-enoyl-[acp] + NADPH + H+ (R04962, EC 1.3.1.10). Catalysed by enoyl-[acyl-carrier protein] reductase I: fabI.
(17) Decanoyl-[acp] + Malonyl-[acyl-carrier protein] => 3-Oxododecanoyl-[acp]. Reaction R04963.
(18) 3-Oxododecanoyl-[acp] <=> (3R)-3-Hydroxydodecanoyl-[acyl-carrier protein]. (3R)-3-Hydroxydodecanoyl-[acyl-carrier protein] + NADP+ <=> 3-Oxododecanoyl-[acp] + NADPH + H+ (R04964, EC 1.1.1.100). Catalysed by 3-oxoacyl-[acyl-carrier protein] reductase: fabG.
(19) (3R)-3-Hydroxydodecanoyl-[acyl-carrier protein] <=> trans-Dodec-2-enoyl-[acp]. (3R)-3-Hydroxydodecanoyl-[acyl-carrier protein] <=> trans-Dodec-2-enoyl-[acp] + H2O (R04965, EC 4.2.1.59). Catalysed by 3-hydroxyacyl-[acyl-carrier-protein] dehydratase: fabZ.
(20) trans-Dodec-2-enoyl-[acp] <=> Dodecanoyl-[acyl-carrier protein]. Dodecanoyl-[acyl-carrier protein] + NAD+ <=> trans-Dodec-2-enoyl-[acp] + NADH + H+ (R04724, EC 1.3.1.9). Catalysed by enoyl-[acyl-carrier protein] reductase I: fabI. Alternatively: Dodecanoyl-[acyl-carrier protein] + NADP+ <=> trans-Dodec-2-enoyl-[acp] + NADPH + H+ (R04725, EC 1.3.1.10). Catalysed by enoyl-[acyl-carrier protein] reductase I: fabI.
(21) Dodecanoyl-[acyl-carrier protein] + Malonyl-[acyl-carrier protein] => 3-Oxotetradecanoyl-[acp]. Reaction R04726.
(22) 3-Oxotetradecanoyl-[acp] <=> (3R)-3-Hydroxytetradecanoyl-[acyl-carrier protein]. (3R)-3-Hydroxytetradecanoyl-[acyl-carrier protein] + NADP+ <=> 3-Oxotetradecanoyl-[acp] + NADPH + H+ (R04566, EC 1.1.1.100). Catalysed by 3-oxoacyl-[acyl-carrier protein] reductase: fabG.
(23) (3R)-3-Hydroxytetradecanoyl-[acyl-carrier protein] <=> trans-Tetradec-2-enoyl-[acp]. (3R)-3-Hydroxytetradecanoyl-[acyl-carrier protein] <=> trans-Tetradec-2-enoyl-[acp] + H2O (R04568, EC 4.2.1.59). Catalysed by 3-hydroxyacyl-[acyl-carrier-protein] dehydratase: fabZ.
(24) trans-Tetradec-2-enoyl-[acp] <=> Tetradecanoyl-[acp]. Tetradecanoyl-[acp] + NAD+ <=> trans-Tetradec-2-enoyl-[acp] + NADH + H+ (R04966, EC 1.3.1.9). Catalysed by enoyl-[acyl-carrier protein] reductase I: fabI. Alternatively: Tetradecanoyl-[acp] + NADP+ <=> trans-Tetradec-2-enoyl-[acp] + NADPH + H+ (R04967, EC 1.3.1.10). Catalysed by enoyl-[acyl-carrier protein] reductase I: fabI.
(25) Tetradecanoyl-[acp] + Malonyl-[acyl-carrier protein] => 3-Oxohexadecanoyl-[acp]. Reaction R04968.
(26) 3-Oxohexadecanoyl-[acp] <=> (3R)-3-Hydroxypalmitoyl-[acyl-carrier protein]. (3R)-3-Hydroxypalmitoyl-[acyl-carrier protein] + NADP+ <=> 3-Oxohexadecanoyl-[acp] + NADPH + H+ (R04543, EC 1.1.1.100). Catalysed by 3-oxoacyl-[acyl-carrier protein] reductase: fabG.
(27) (3R)-3-Hydroxypalmitoyl-[acyl-carrier protein] <=> trans-Hexadec-2-enoyl-[acp]. (3R)-3-Hydroxypalmitoyl-[acyl-carrier protein] <=> trans-Hexadec-2-enoyl-[acp] + H2O (R04544, EC 4.2.1.59). Catalysed by 3-hydroxyacyl-[acyl-carrier-protein] dehydratase: fabZ.
(28) trans-Hexadec-2-enoyl-[acp] <=> Hexadecanoyl-[acp]. Hexadecanoyl-[acp] + NAD+ <=> trans-Hexadec-2-enoyl-[acp] + NADH + H+ (R04969, EC 1.3.1.9). Catalysed by enoyl-[acyl-carrier protein] reductase I: fabI. Alternatively: Hexadecanoyl-[acp] + NADP+ <=> trans-Hexadec-2-enoyl-[acp] + NADPH + H+ (R04970, EC 1.3.1.10). Catalysed by enoyl-[acyl-carrier protein] reductase I: fabI.

Further reactions
Acetyl-CoA + Malonyl-[acyl-carrier protein] => Acetoacetyl-[acp]. Acetyl-CoA + Malonyl-[acyl-carrier protein] <=> Acetoacetyl-[acp] + CoA + CO2 (R10707, EC 2.3.1.180). Catalysed by 3-oxoacyl-[acyl-carrier-protein] synthase III: fabH (FLA4_02470).
3-Oxoacyl-[acyl-carrier protein] <=> (3R)-3-Hydroxyacyl-[acyl-carrier protein]. (3R)-3-Hydroxyacyl-[acyl-carrier protein] + NADP+ <=> 3-Oxoacyl-[acyl-carrier protein] + NADPH + H+ (R02767, EC 1.1.1.100). Catalysed by 3-oxoacyl-[acyl-carrier protein] reductase: fabG.
(3R)-3-Hydroxyacyl-[acyl-carrier protein] <=> trans-2,3-Dehydroacyl-[acyl-carrier protein]. (3R)-3-Hydroxyacyl-[acyl-carrier protein] <=> trans-2,3-Dehydroacyl-[acyl-carrier protein] + H2O (R10208, EC 4.2.1.59). Catalysed by 3-hydroxyacyl-[acyl-carrier-protein] dehydratase: fabZ.
trans-2,3-Dehydroacyl-[acyl-carrier protein] <=> Acyl-[acyl-carrier protein]. Acyl-[acyl-carrier protein] + NAD+ <=> trans-2,3-Dehydroacyl-[acyl-carrier protein] + NADH + H+ (R01403, EC 1.3.1.9). Catalysed by enoyl-[acyl-carrier protein] reductase I: fabI.
trans-2,3-Dehydroacyl-[acyl-carrier protein] <=> Acyl-[acyl-carrier protein]. Acyl-[acyl-carrier protein] + NADP+ <=> trans-2,3-Dehydroacyl-[acyl-carrier protein] + NADPH + H+ (R01404, EC 1.3.1.10). Catalysed by enoyl-[acyl-carrier protein] reductase I: fabI.
3-Oxostearoyl-[acp] <=> (3R)-3-Hydroxyoctadecanoyl-[acyl-carrier protein]. 3-Oxostearoyl-[acp] + NADPH + H+ <=> (3R)-3-Hydroxyoctadecanoyl-[acyl-carrier protein] + NADP+ (R07763, EC 1.1.1.100). Catalysed by 3-oxoacyl-[acyl-carrier protein] reductase: fabG.
(3R)-3-Hydroxyoctadecanoyl-[acyl-carrier protein] <=> (2E)-Octadecenoyl-[acp]. (3R)-3-Hydroxyoctadecanoyl-[acyl-carrier protein] <=> (2E)-Octadecenoyl-[acp] + H2O (R07764, EC 2.3.1.-, 4.2.1.-). Catalysed by 3-hydroxyacyl-[acyl-carrier-protein] dehydratase: fabZ.
(2E)-Octadecenoyl-[acp] <=> Octadecanoyl-[acyl-carrier protein]. (2E)-Octadecenoyl-[acp] + NADH + H+ <=> Octadecanoyl-[acyl-carrier protein] + NAD+ (R07765, EC 1.3.1.9). Catalysed by enoyl-[acyl-carrier protein] reductase I: fabI.

Modules complete in this genome
Fatty acid biosynthesis, elongation (M00083)
